"misc > oxidases - copper, flavone etc;secondary metabolism > sulfur-containing
Chlamydomonas reinhardtii, MapMan bin assignment (MapMan 3, JGI v5.5)

Parent bin: "misc > oxidases - copper, flavone etc;secondary metabolism
Child terms with annotated genes: "misc > oxidases - copper, flavone etc;secondary metabolism > sulfur-containing > glucosinolates (1)

"misc > oxidases - copper, flavone etc;secondary metabolism > sulfur-containing > glucosinolates (1):
- CHLRE_03g167150v5 (uncharacterized protein)
